CD96
Organism: Pan troglodytes

Ligands in cell-cell communication lists:
NECTIN1: listed by ConnectomeDB2025; inferred from the human pair; PMID 17971293, 30759143
PVR: listed by ConnectomeDB2025; inferred from the human pair; PMID 15034010, 17971293, 24658051